# metformin pharmacokinetics pathway

Organism: Rattus rattus
Source: Rat Genome Database Pathway Ontology annotations
Evidence codes: ISO sequence orthology

The pathway of processing - absorption, distribution, metabolism or elimination - of metformin, an anti-diabetic drug used in the treatment of type 2 diabetes mellitus. Metformin is widely distributed in various tissues. Meformin is excreted unchanged and several transporters are involved in its tissue uptake and elimination. Genetic variations can result in changes in the availability of the drug.

Genes annotated directly (3):
- Slc22a2 (solute carrier family 22 member 2): ISO PMID:22722338
- Slc22a3 (solute carrier family 22 member 3): ISO PMID:22722338
- Slc29a4 (solute carrier family 29 member 4): ISO PMID:22722338

Identifier: PW:0001489
Parent terms: is a metformin drug pathway
